EMBL GEMs Chitinophaga filiformis DSM 527: Carbohydrates and related molecules
Organism: Chitinophaga filiformis DSM 527
7 reactions and 6 genes.
The model file names no subsystems; reactions are grouped by the subsystem or pathway that their identifiers have in BiGG, VMH, KEGG or MetaCyc, so a group may be only a fragment of its pathway.

1. FORAMD, EC 3.5.1.49
   H2O + Formamide → Formate + Ammonium  (cytosol)

2. Gluconokinase, EC 2.7.1.12
   ATP + D Gluconate → 6-Phospho-D-gluconate + ADP + H+  (cytosol)
   Genes: WP_089829644.1

3. Inositol catabolic reactions  lumped
   ATP + 2-Inosose → ADP + Dihydroxyacetone phosphate + 2 H+ + Malonate semialdehyde  (cytosol)

4. Alpha N arabinofuranosidase
   3 H2O + Alpha L Arabinan → 3 L-Arabinose  (extracellular space)
   Genes: WP_089837545.1 or WP_089837783.1

5. Methyl cis aconitase
   2-Methylcitrate ⇌ Methylisocitrate  (cytosol)
   Genes: WP_089831436.1

6. Maltodextrin glucosidase  dextrin
   2 H2O + Dextrin → 2 D-Glucose  (cytosol)
   Genes: WP_089833379.1

7. B phosphoglucomutase, EC 5.4.2.6
   Beta D glucose 6 phosphate ⇌ Beta D Glucose 1 phosphate  (cytosol)
   Genes: WP_089831492.1